# Riboflavin metabolism - Centruroides sculpturatus (bark scorpion)
KEGG pathway cscu00740
Organism: Centruroides sculpturatus (bark scorpion) (Eukaryotes > Animals > other Arthropods > Chelicerates)
The steps and any description are KEGG's general ones. This genome's genes are matched to them by orthology.
Class: Metabolism > Metabolism of cofactors and vitamins

[Reactions]
- Riboflavin => FMN. ATP + Riboflavin <=> ADP + FMN (R00549, EC 2.7.1.26). Catalysed by riboflavin kinase: 111620529, 111620545.
- FMN => FAD. ATP + FMN <=> Diphosphate + FAD (R00161, EC 2.7.7.2). Catalysed by FAD synthetase: 111618980.
- FMN => Riboflavin. FMN + H2O <=> Riboflavin + Orthophosphate (R00548, EC 3.1.3.2). Catalysed by low molecular weight phosphotyrosine protein phosphatase: 111615061; lysosomal acid phosphatase: 111621040, 111621465, 111621575.
- Riboflavin => Reduced riboflavin. Reduced riboflavin + NADP+ <=> Riboflavin + NADPH + H+ (R05707, EC 1.5.1.30). Catalysed by biliverdin reductase / flavin reductase: 111640897.
- FAD => FMN. FAD + H2O <=> AMP + FMN (R00160, EC 3.6.1.9). Catalysed by ectonucleotide pyrophosphatase/phosphodiesterase family member 1/3: 111620566, 111635281.
- FAD => FADH2. FAD + NADPH + H+ <=> FADH2 + NADP+ (R09520, EC 1.5.1.30). Catalysed by biliverdin reductase / flavin reductase: 111640897.
